# Lipid metabolism > glycerolipid biosynthesis > phosphatidylserine > base-exchange pathway > base-exchange-type phosphatidylserine synthase

Organism: Miscanthus sinensis
Source: MapMan bin assignment (PLAZA 5.0)

Genes assigned to this bin (5):
- Misin05G103100
- Misin08G006600
- Misin17G233400
- Misin16G235300
- Misin06G060300

Identifier: 5.2.6.1.1
Parent bin: Lipid metabolism > glycerolipid biosynthesis > phosphatidylserine > base-exchange pathway
